Pyridoxal 5'-phosphate salvage in Pseudidiomarina aestuarii

Class: Cofactor metabolism. Proteins placed by automatic annotation (unreviewed entries).

Sub-pathway: pyridoxal 5'-phosphate from pyridoxine 5'-phosphate
Step 1 of 1: pyridoxal 5'-phosphate synthase (EC 1.4.3.5). Genes: pdxH (CWE22_10900, A0A7Z6ZS86)
  pyridoxine 5'-phosphate + O2 = pyridoxal 5'-phosphate + H2O2 [RHEA:15149]
  pyridoxamine 5'-phosphate + O2 + H2O = pyridoxal 5'-phosphate + H2O2 + NH4(+) [RHEA:15817]
